Organism: Rattus norvegicus (translated from human by orthology)
Evidence: text mining, prediction, high-throughput screens or automatic expansion of pathway diagrams; not curated as such by hand

Text-mined or predicted regulation:
- A6IGA8 acts on [this gene product] [REACH; PMID 20082306]
- F2rl1 (Proteinase-activated receptor 2) acts on [this gene product] [Sparser; PMID 21993564]
- Irak4 acts on [this gene product] [REACH; PMID 28461572]
- Sp1 (Transcription factor Sp1) induces transcription of [this gene product] [ExTRI, GEREDB; PMID 15770226, 17890878, 18922886]
- Hnf4a induces transcription of [this gene product] [ExTRI; PMID 12048202, 22178500]
- Thra (Thyroid hormone receptor alpha) induces transcription of [this gene product] [ExTRI; PMID 11120670, 15291740]
- Tp53 (Cellular tumor antigen p53) induces transcription of [this gene product] [ExTRI; PMID 16931520, 20388565]
- A0A0G2JSI8 induces transcription of [this gene product] [ExTRI, RegNetwork, TRED, DoRothEA confidence D; PMID 18602367]
- A6HDD5 induces transcription of [this gene product] [ExTRI; PMID 21971046]
- A6KCI3 induces transcription of [this gene product] [ExTRI; PMID 8999965]
- Ddit3 induces transcription of [this gene product] [ExTRI; PMID 22178500]
- Gata4 (Transcription factor GATA-4) induces transcription of [this gene product] [ExTRI; PMID 21971046]
- Nr1i3 (Nuclear receptor subfamily 1 group I member 3) induces transcription of [this gene product] [ExTRI; PMID 16109766]
- Nr4a1 (Nuclear receptor subfamily 4 group A member 1) induces transcription of [this gene product] [ExTRI; PMID 15623513]
- Pax6 (Paired box protein Pax-6) induces transcription of [this gene product] [ExTRI; PMID 22403172]
- Pdx1 (Pancreas/duodenum homeobox protein 1) induces transcription of [this gene product] [ExTRI; PMID 22403172]
- Spi1 induces transcription of [this gene product] [ExTRI; PMID 9334192]
- Znf148 (Zinc finger protein 148) induces transcription of [this gene product] [ExTRI; PMID 15770226]
- Transcription factors without a cited paper, each regulates transcription of [this gene product]: A0A8I5ZMQ8, Ets1, Foxp1, Gata3, Tfap2c [PAZAR, DoRothEA confidence D]; Egr1 [JASPAR, PAZAR, DoRothEA confidence C]

Target: Pkd1
Identifier: F1MAD3